Organism: Dioscorea dumetorum
Source: MapMan bin assignment (PLAZA 5.0)

Genes assigned to this bin (2):
- DDU613G0561
- DDU800G0034

MapMan bin: Amino acid metabolism > degradation > arginine > urease accessory protein activities > urease accessory protein (ureG)
Identifier: 4.2.1.3.3
Parent bin: Amino acid metabolism > degradation > arginine > urease accessory protein activities
